Protein biosynthesis > ribosome biogenesis > large ribosomal subunit (LSU) > LSU processome > pre-60S ribosomal subunit nuclear export > export factor (MRT4)
Selaginella moellendorffii, MapMan bin assignment (PLAZA 5.0)

Identifier: 17.1.2.2.2.6
Parent bin: Protein biosynthesis > ribosome biogenesis > large ribosomal subunit (LSU) > LSU processome > pre-60S ribosomal subunit nuclear export

Genes assigned to this bin (1):
- SMO367G0584
